A KEGG organism pathway
Organism: Rhizobium indigoferae (Prokaryotes > Bacteria > Alphaproteobacteria > Rhizobium)
The steps and any description are KEGG's general ones. This genome's genes are matched to them by orthology.
Only part of this genome's gene assignments is listed here.

Genes
* U5G49_002184: NADP-dependent isocitrate dehydrogenase [K00031; EC 1.1.1.42]
* U5G49_007221: NADP-dependent isocitrate dehydrogenase [K00031; EC 1.1.1.42]
* U5G49_000133: long-chain fatty acid--CoA ligase [K01897; EC 6.2.1.3]
* nudC (U5G49_004525): NAD(+) diphosphatase [K03426; EC 3.6.1.22]
* U5G49_001630: catalase [K03781; EC 1.11.1.6]
* U5G49_000985: superoxide dismutase [K04564; EC 1.15.1.1]
* U5G49_001192: superoxide dismutase family protein [K04565; EC 1.15.1.1]

Name of this pathway: Peroxisome - Rhizobium indigoferae
KEGG pathway rif04146
Class: Cellular Processes > Transport and catabolism

Peroxisomes are essential organelles that play a key role in redox signalling and lipid homeostasis. They contribute to many crucial metabolic processes such as fatty acid oxidation, biosynthesis of ether lipids and free radical detoxification. The biogenesis of peroxisomes starts with the early peroxins PEX3, PEX16 and PEX19 and proceeds via several steps. The import of membrane proteins into peroxisomes needs PEX19 for recognition, targeting and insertion via docking at PEX3. Matrix proteins in the cytosol are recognized by peroxisomal targeting signals (PTS) and transported to the docking complex at the peroxisomal membrane. Peroxisomes' deficiencies lead to severe and often fatal inherited peroxisomal disorders (PD). PDs are usually classified in two groups. The first group is disorders of peroxisome biogenesis which include Zellweger syndrome, and the second group is single peroxisomal enzyme deficiencies.
